Organism: Monilinia laxa. Proteins placed by automatic annotation (unreviewed entries).

Sub-pathway: pyridoxal 5'-phosphate from pyridoxine 5'-phosphate
Step 1 of 1: pyridoxal 5'-phosphate synthase (EC 1.4.3.5). Genes: EYC80_001966 (A0A5N6K6L7)
  pyridoxine 5'-phosphate + O2 = pyridoxal 5'-phosphate + H2O2 [RHEA:15149]
  pyridoxamine 5'-phosphate + O2 + H2O = pyridoxal 5'-phosphate + H2O2 + NH4(+) [RHEA:15817]

Pathway: pyridoxal 5'-phosphate salvage (cofactor metabolism) in Monilinia laxa.
